Organism: Rattus norvegicus (translated from human by orthology)
Evidence: text mining, prediction, high-throughput screens or automatic expansion of pathway diagrams; not curated as such by hand

Text-mined or predicted regulation:
- Transcription factors without a cited paper, each regulates transcription of [this gene product]: A0A8I5ZMQ8 [ENCODE-proximal, PAZAR, DoRothEA confidence D]; Cebpb, Hnf4a, Hnf4g [ENCODE-distal]; E2f4, Esr1, Ets1, Fos, Foxa1, Gata3, Prdm14, Spi1, Tal1, Tfap2c [PAZAR, DoRothEA confidence D]; Ep300, Pax5 [ENCODE-proximal]; Gata1 [ENCODE-proximal, ReMap, DoRothEA confidence D]; Hmbox1 [ReMap, DoRothEA confidence D]

Target: Usp15
Identifier: A0A0A0MY07